Biotin metabolism - Onychostoma macrolepis
KEGG pathway omc00780
Organism: Onychostoma macrolepis (Eukaryotes > Animals > Fishes > Cypriniformes)
Genes are placed on KEGG's reference pathway by orthology. The organism may not use every step.
Class: Metabolism > Metabolism of cofactors and vitamins

Biotin (vitamin H or vitamin B7) is the essential cofactor of biotin-dependent carboxylases, such as pyruvate carboxylase and acetyl-CoA carboxylase. Mammals cannot synthesize biotin, while in bacteria, fungi, and plants it is synthesized from pimelate thioester through different pathways. In E. coli and many organisms, pimelate thioester is derived from malonyl-ACP. The pathway starts with the methylation to malonyl-ACP methyl ester, followed by the fatty acid chain elongation cycle to form pimeloyl-ACP methyl ester, which is then demethylated to form pimeloyl-ACP. Pimeloyl-ACP is converted to biotin through the final four steps in the biotin bicyclic ring assembly, which are conserved among biotin-producing organisms. In B. subtilis, biotin is derived from pimeloyl-ACP formed by oxidative cleavage of long-chain acyl-ACPs. Some bacteria synthesize biotin from pimeloyl-CoA derived from pimelate. Biotin is covalently attached to biotin-dependent carboxylase by biotin protein ligase, also known as holocarboxylase synthase in mammals, to form an active holocarboxylase. After degradation of the biotinylated carboxylase into biocytin, it is further degraded by biotinidase to release free biotin, which is recycled in holocarboxylase synthesis. Biotin is catabolized by beta-oxidation of the valeric acid side chain or oxidation of sulfur in the heterocyclic ring.

Reactions
- Malonyl-[acp] methyl ester => 3-Ketoglutaryl-[acp] methyl ester. Malonyl-[acp] methyl ester + Malonyl-[acyl-carrier protein] <=> 3-Ketoglutaryl-[acp] methyl ester + CO2 + Acyl-carrier protein (R10115, EC 2.3.1.179). Catalysed by 3-oxoacyl-[acyl-carrier-protein] synthase II: oxsm (131525344).
- Glutaryl-[acp] methyl ester => 3-Ketopimeloyl-[acp] methyl ester. Glutaryl-[acp] methyl ester + Malonyl-[acyl-carrier protein] <=> 3-Ketopimeloyl-[acp] methyl ester + CO2 + Acyl-carrier protein (R10119, EC 2.3.1.179). Catalysed by 3-oxoacyl-[acyl-carrier-protein] synthase II: oxsm.
- Biotin => Biotinyl-5'-AMP. ATP + Biotin <=> Diphosphate + Biotinyl-5'-AMP (R01074, EC 6.3.4.10, 6.3.4.11, 6.3.4.15, 6.3.4.9). Catalysed by biotin---protein ligase: hlcs (131548399).
- Biotinyl-5'-AMP => Holo-[carboxylase]. Biotinyl-5'-AMP + Apo-[carboxylase] <=> AMP + Holo-[carboxylase] (R05145, EC 6.3.4.10, 6.3.4.11, 6.3.4.15, 6.3.4.9). Catalysed by biotin---protein ligase: hlcs.
- Biocytin => L-Lysine + Biotin. Biocytin + H2O <=> Biotin + L-Lysine (R01077, EC 3.5.1.12). Catalysed by biotinidase: btd (131525513).

Compounds on the reference map, across all species
L-Lysine; Urea; Biotin; 7,8-Diaminononanoate; Pimeloyl-CoA; 8-Amino-7-oxononanoate; Malonyl-[acyl-carrier protein]; Biotinyl-CoA; Dethiobiotin; Pimelate; Biocytin; Biotinyl-5'-AMP; Holo-[carboxylase]; Malonyl-[acp] methyl ester; Pimeloyl-[acyl-carrier protein]; Pimeloyl-[acyl-carrier protein] methyl ester; 3-Ketoglutaryl-[acp] methyl ester; 3-Hydroxyglutaryl-[acp] methyl ester; Enoylglutaryl-[acp] methyl ester; Glutaryl-[acp] methyl ester; 3-Ketopimeloyl-[acp] methyl ester; 3-Hydroxypimeloyl-[acp] methyl ester; Enoylpimeloyl-[acp] methyl ester; Bisnorbiotin; Tetranorbiotin; Biotin sulfoxide; Biotin sulfone; Long-chain acyl-[acyl-carrier protein]; 8-Amino-7-(carboxyamino)nonanoate

Related pathways
- Fatty acid biosynthesis; Lysine degradation
